Gut microbiome atlas model msp_1983: D-Glutamine and D-glutamate metabolism
Organism: unclassified Prevotella (metagenomic species pangenome msp_1983)
3 reactions.
The model file names no subsystems; reactions are grouped by the subsystem or pathway that their identifiers have in BiGG, VMH, KEGG or MetaCyc, so a group may be only a fragment of its pathway.

1. L-Glutamate racemase, EC 5.1.1.3
   L-Glutamate ⇌ D-Glutamate  (cytosol)

2. UDP-N-acetylmuramoyl-L-alanine:D-glutamate ligase(ADP-forming), EC 6.3.2.9
   ATP + D-Glutamate + UDP-N-acetylmuramoyl-L-alanine → ADP + Phosphate + H+ + UDP-N-acetylmuramoyl-L-alanyl-D-glutamate  (cytosol)

3. UDP-N-acetylmuramate:L-alanine ligase (ADP-forming), EC 6.3.2.8
   ATP + L-Alanine + UDP-MurNAc → ADP + Phosphate + H+ + UDP-N-acetylmuramoyl-L-alanine  (cytosol)